Organism: Hyphomonas beringensis. Proteins placed by automatic annotation (unreviewed entries).

Other members. Genes: lspA (HY29_02235, A0A062UEM2)

Pathway: lipoprotein biosynthesis (signal peptide cleavage) (protein modification) in Hyphomonas beringensis.
